Organism: Ferrimonas sediminum. Proteins placed by automatic annotation (unreviewed entries).

Member: tRNA (guanine(46)-N(7))-methyltransferase (EC 2.1.1.33). Genes: trmB (SAMN04488540_11924, A0A1G8Z7M8)
  guanosine(46) in tRNA + S-adenosyl-L-methionine = N(7)-methylguanosine(46) in tRNA + S-adenosyl-L-homocysteine [RHEA:42708]

Pathway: N(7)-methylguanine-tRNA biosynthesis (trna modification) in Ferrimonas sediminum.
